L-tryptophan biosynthesis in Thalassobacillus cyri

Class: Amino-acid biosynthesis. Proteins placed by automatic annotation (unreviewed entries).

Sub-pathway: L-tryptophan from chorismate
Step 1 of 5: anthranilate synthase (EC 4.1.3.27). Genes: trpE (SAMN05421743_10334, A0A1H3YUZ7)
  chorismate + L-glutamine = anthranilate + pyruvate + L-glutamate + H(+) [RHEA:21732]
Step 2 of 5: anthranilate phosphoribosyltransferase (EC 2.4.2.18). Genes: trpD (SAMN05421743_10333, A0A1H3YVS9)
  N-(5-phospho-beta-D-ribosyl)anthranilate + diphosphate = 5-phospho-alpha-D-ribose 1-diphosphate + anthranilate [RHEA:11768]
Step 3 of 5: phosphoribosylanthranilate isomerase (EC 5.3.1.24). Genes: trpF (SAMN05421743_10331, A0A1H3YUN2)
  N-(5-phospho-beta-D-ribosyl)anthranilate = 1-(2-carboxyphenylamino)-1-deoxy-D-ribulose 5-phosphate [RHEA:21540]
Step 4 of 5: indole-3-glycerol-phosphate synthase (EC 4.1.1.48). Genes: trpC (SAMN05421743_10332, A0A1H3YUS3)
  1-(2-carboxyphenylamino)-1-deoxy-D-ribulose 5-phosphate + H(+) = (1S,2R)-1-C-(indol-3-yl)glycerol 3-phosphate + CO2 + H2O [RHEA:23476]
Step 5 of 5: tryptophan synthase (EC 4.2.1.20). Genes: trpB (SAMN05421743_10330, A0A1H3YU72), trpA (SAMN05421743_10329, A0A1H3YVH2)
  (1S,2R)-1-C-(indol-3-yl)glycerol 3-phosphate + L-serine = D-glyceraldehyde 3-phosphate + L-tryptophan + H2O [RHEA:10532]
